# Starch and sucrose metabolism - Pseudoxanthomonas mexicana
KEGG pathway pmex00500
Organism: Pseudoxanthomonas mexicana (Prokaryotes > Bacteria > other Gammaproteobacteria > Pseudoxanthomonas)
Projected from a reference pathway through KEGG orthologs, so not all of it need apply to this organism.
Class: Metabolism > Carbohydrate metabolism

[Reactions]
  D-Glucose 1-phosphate => UDP-glucose. UTP + D-Glucose 1-phosphate <=> Diphosphate + UDP-glucose (R00289, EC 2.7.7.9). Catalysed by UTP--glucose-1-phosphate uridylyltransferase: galU (H4W19_04955).
  D-Glucose 1-phosphate <=> D-Glucose 6-phosphate (R08639, EC 5.4.2.2). Catalysed by phosphomannomutase / phosphoglucomutase: H4W19_14965.
  D-Glucose => D-Glucose 6-phosphate. ATP + D-Glucose <=> ADP + D-Glucose 6-phosphate (R00299, EC 2.7.1.2). Catalysed by glucokinase: glk (H4W19_05855), H4W19_14190, H4W19_15305, H4W19_04655.
  alpha,alpha-Trehalose => D-Glucose + beta-D-Glucose 1-phosphate. alpha,alpha-Trehalose + Orthophosphate <=> D-Glucose + beta-D-Glucose 1-phosphate (R02727, EC 2.4.1.64). Catalysed by alpha,alpha-trehalose phosphorylase: pgmB (H4W19_11640).
  beta-D-Glucose 1-phosphate <=> D-Glucose 6-phosphate (R11310, EC 5.4.2.6). Catalysed by beta-phosphoglucomutase: pgmB.
  D-Glucose 6-phosphate <=> D-Fructose 6-phosphate (R00771, EC 5.3.1.9). Catalysed by glucose-6-phosphate isomerase: pgi (H4W19_07000).
  Cellobiose => D-Glucose. Cellobiose + H2O <=> 2 D-Glucose (R00306, EC 3.2.1.21). Catalysed by beta-glucosidase: H4W19_05910, H4W19_08250, H4W19_17215.
  Cellodextrin => Cellobiose + D-Glucose. Cellodextrin + (n-2) H2O <=> (n-2) D-Glucose + Cellobiose (R02887, EC 3.2.1.21). Catalysed by beta-glucosidase: H4W19_05910, H4W19_08250, H4W19_17215.
  Maltose => D-Glucose. Maltose + H2O <=> 2 D-Glucose (R00028, EC 3.2.1.20). Catalysed by alpha-glucosidase: H4W19_08545, H4W19_02255.
  Sucrose => D-Glucose + D-Fructose. Sucrose + H2O <=> D-Fructose + D-Glucose (R00801, EC 3.2.1.20). Catalysed by alpha-glucosidase: H4W19_08545, H4W19_02255.
  D-Fructose => D-Fructose 6-phosphate. ATP + D-Fructose <=> ADP + D-Fructose 6-phosphate (R00760, EC 2.7.1.4). Catalysed by fructokinase: H4W19_15355.
  beta-D-Glucoside => D-Glucose. beta-D-Glucoside + H2O <=> D-Glucose + ROH (R03527, EC 3.2.1.21). Catalysed by beta-glucosidase: H4W19_05910, H4W19_08250, H4W19_17215.
